melatonin degradation II in Minicystis rosea
Subsystem of Minicystis-rosea (paromita98/RECONSTRUCTION-OF-GENOME-SCALE-METABOLIC-MODEL), a genome-scale metabolic model of Minicystis rosea. It holds 18 reactions and 1 gene.

1. Tryptamine:oxygen oxidoreductase(deaminating)(flavin-containing), EC 1.4.3.4, 1.4.3.9
   H2O + O2 + Tryptamine => H2O2 + NH3 + Indoleacetaldehyde  (cytosol)
   Genes: NZ_CP016211_1_7279936_7278818

2. Tyramine:oxygen oxidoreductase(deaminating)(flavin-containing), EC 1.4.3.4, 1.4.3.9
   H2O + O2 + Tyramine => H2O2 + NH3 + 4-Hydroxyphenylacetaldehyde  (cytosol)
   Genes: NZ_CP016211_1_7279936_7278818

3. Aminoacetone:oxygen oxidoreductase(deaminating)(flavin-containing), EC 1.4.3.4, 1.4.3.9
   H2O + O2 + Aminoacetone => H2O2 + NH3 + 2-Oxopropanal  (cytosol)
   Genes: NZ_CP016211_1_7279936_7278818

4. 4-[(1R)-2-Amino-1-hydroxyethyl]-1,2-benzenediol:oxygen oxidoreductase(deaminating)(flavin-containing), EC 1.4.3.4, 1.4.3.9
   H2O + O2 + Arterenol => H2O2 + NH3 + 3,4-Dihydroxymandelaldehyde  (cytosol)
   Genes: NZ_CP016211_1_7279936_7278818

5. Phenethylamine:oxygen oxidoreductase (deaminating), EC 1.4.3.4, 1.4.3.9
   H2O + O2 + Phenethylamine => H2O2 + NH3 + alpha-Tolualdehyde  (cytosol)
   Genes: NZ_CP016211_1_7279936_7278818

6. 5-Hydroxytryptamine:oxygen oxidoreductase(deaminating)(flavin-containing), EC 1.4.3.4, 1.4.3.9
   H2O + O2 + Serotonin => H2O2 + NH3 + 5-Hydroxyindoleacetaldehyde  (cytosol)
   Genes: NZ_CP016211_1_7279936_7278818

7. 4-[(1R)-1-Hydroxy-2-(methylamino)ethyl]-1,2-benzenediol:oxygen oxidoreductase(deaminating)(flavin-containing), EC 1.4.3.4, 1.4.3.9
   H2O + O2 + L-Adrenaline => H2O2 + Methanamine + 3,4-Dihydroxymandelaldehyde  (cytosol)
   Genes: NZ_CP016211_1_7279936_7278818

8. N-Acetylputrescine:oxygen oxidoreductase(deaminating)(flavin-containing), EC 1.4.3.4, 1.4.3.9
   H2O + O2 + N-Acetylputrescine => H2O2 + NH3 + N4-Acetylaminobutanal  (cytosol)
   Genes: NZ_CP016211_1_7279936_7278818

9. 4-(2-Aminoethyl)-1,2-benzenediol:oxygen oxidoreductase(deaminating)(flavin-containing), EC 1.4.3.4, 1.4.3.9
   H2O + O2 + Dopamine => H2O2 + NH3 + Protocatechuatealdehyde  (cytosol)
   Genes: NZ_CP016211_1_7279936_7278818

10. N-Methylhistamine:oxygen oxidoreductase (deaminating) (copper-containing), EC 1.4.3.4, 1.4.3.9
   H2O + O2 + 3-Methylhistamine => H2O2 + NH3 + Methylimidazoleacetaldehyde  (cytosol)
   Genes: NZ_CP016211_1_7279936_7278818

11. 3-Methoxytyramine:oxygen oxidoreductase (deaminating) (copper-containing), EC 1.4.3.4, 1.4.3.9
   H2O + O2 + 3-Methoxytyramine => H2O2 + NH3 + 3-Methoxy-4-hydroxyphenylacetaldehyde  (cytosol)
   Genes: NZ_CP016211_1_7279936_7278818

12. L-Normetanephrine:oxygen oxidoreductase (deaminating) (copper-containing), EC 1.4.3.4, 1.4.3.9
   H2O + O2 + L-Normetanephrine => H2O2 + NH3 + 3-Methoxy-4-hydroxyphenylglycolaldehyde  (cytosol)
   Genes: NZ_CP016211_1_7279936_7278818

13. L-Metanephrine:oxygen oxidoreductase (deaminating) (flavin-containing), EC 1.4.3.4, 1.4.3.9
   H2O + O2 + L-Metanephrine => H2O2 + Methanamine + 3-Methoxy-4-hydroxyphenylglycolaldehyde  (cytosol)
   Genes: NZ_CP016211_1_7279936_7278818

14. 3-Hydroxykynurenamine:oxygen oxidoreductase(deaminating)(flavin-containing), EC 1.4.3.4, 1.4.3.9
   O2 + 3-Hydroxykynurenamine => H2O2 + NH3 + Quinoline-4,8-diol  (cytosol)
   Genes: NZ_CP016211_1_7279936_7278818

15. 5-Hydroxykynurenamine:oxygen oxidoreductase(deaminating)(flavin-containing), EC 1.4.3.4, 1.4.3.9
   O2 + 5-Hydroxykynurenamine => H2O2 + NH3 + Quinoline-4,6-diol  (cytosol)
   Genes: NZ_CP016211_1_7279936_7278818

16. didemethylcitalopram:oxygen oxidoreductase(deaminating)(flavin-containing), EC 1.4.3.4, 1.4.3.9
   H2O + O2 + Didemethylcitalopram => H2O2 + NH3 + Citalopram aldehyde  (cytosol)
   Genes: NZ_CP016211_1_7279936_7278818

17. Citalopram:oxygen oxidoreductase(deaminating)(flavin-containing), EC 1.4.3.4, 1.4.3.9
   H2O + O2 + Citalopram => H2O2 + Citalopram aldehyde + (CH3)2NH  (cytosol)
   Genes: NZ_CP016211_1_7279936_7278818

18. Demethylcitalopram:oxygen oxidoreductase(deaminating)(flavin-containing), EC 1.4.3.4, 1.4.3.9
   H2O + O2 + Demethylcitalopram => H2O2 + Methanamine + Citalopram aldehyde  (cytosol)
   Genes: NZ_CP016211_1_7279936_7278818